Coenzyme metabolism > FMN/FAD biosynthesis > monofunctional GTP cyclohydrolase II (RibA)
Eucalyptus grandis, MapMan bin assignment (PLAZA 5.0)

Identifier: 7.10.2
Parent bin: Coenzyme metabolism > FMN/FAD biosynthesis

Genes assigned to this bin (1):
- LOC104422521 (monofunctional riboflavin biosynthesis protein RIBA 3, chloroplastic)
